Organism: Citrus sinensis
Source: SweetorangeCyc enzyme list, placed on PMN pathways by enzyme name (computationally predicted pathway/genome database)

Reactions in order:
1. geranylgeranyl diphosphate => (-)-ent-copalyl diphosphate (EC 5.5.1.13)
   enzyme: ent-copalyl diphosphate synthase, encoded by ORANGE1.1G027637M.G, ORANGE1.1G003417M.G
2. (-)-ent-copalyl diphosphate => diphosphate + ent-kaurene (EC 4.2.3.19)
   enzyme: ent-kaurene synthase, encoded by ORANGE1.1G004193M.G
3. H+ + ent-kaurene + dioxygen + NADPH => H2O + NADP+ + ent-kaurenol (EC 1.14.13.78)
   enzyme: ent-kaur-16-ene oxidase, encoded by ORANGE1.1G028744M.G, ORANGE1.1G010097M.G
4. ent-kaurenol + NADPH + H+ + dioxygen => ent-kaurenal + NADP+ + 2 H2O (EC 1.14.13.78)
   enzyme: ent-kaurenol 19-dehydrogenase, encoded by ORANGE1.1G028744M.G, ORANGE1.1G010097M.G
5. ent-kaurenal + NADPH + dioxygen => ent-kaur-16-en-19-oate + NADP+ + H2O (EC 1.14.13.78)
   enzyme: ent-kaurenal 19-hydroxylase, encoded by ORANGE1.1G028744M.G, ORANGE1.1G010097M.G
6. H+ + ent-kaur-16-en-19-oate + dioxygen + NADPH => ent-7α-hydroxykaur-16-en-19-oate + H2O + NADP+ (EC 1.14.13.79)
   enzyme: ent-kaurenoate monooxygenase, encoded by ORANGE1.1G010697M.G, ORANGE1.1G011343M.G, ORANGE1.1G012524M.G, ORANGE1.1G015696M.G
7. ent-7α-hydroxykaur-16-en-19-oate + NADPH + H+ + dioxygen => gibberellin A12-aldehyde + NADP+ + 2 H2O (EC 1.14.13.79)
   no enzyme is linked to this step in the database
8. gibberellin A12-aldehyde + NADPH + dioxygen => gibberellin A12 + NADP+ + H2O (EC 1.14.13.79)
   enzyme: GA12-aldehyde monooxygenase, encoded by ORANGE1.1G010697M.G, ORANGE1.1G011343M.G, ORANGE1.1G012524M.G, ORANGE1.1G015696M.G

Genes (9): ORANGE1.1G027637M.G, ORANGE1.1G003417M.G, ORANGE1.1G004193M.G, ORANGE1.1G028744M.G, ORANGE1.1G010097M.G, ORANGE1.1G010697M.G, ORANGE1.1G011343M.G, ORANGE1.1G012524M.G, ORANGE1.1G015696M.G

The pathway described above is: superpathway of gibberellin GA12 biosynthesis

Identifier: PWY-5053
Pathway class: Gibberellin and Gibberellin Precursor Biosynthesis
Sub-pathways: GA12 biosynthesis; ent-kaurene biosynthesis I
Linked pathways: geranylgeranyl diphosphate -> geranylgeranyl diphosphate biosynthesis
Evidence in the reference record: computational

Summary (from the reference record of this pathway):
Note: The existence of this superpathway in poplar has been computationally predicted. A preliminary review by a curator indicates that the pathway might be relevant in poplar. Most importantly, GA12, which is derived from ent-kaurene, and many of its downstream products have been detected in Populus species [PMID 10888850, 11941469, 11867101, 19228336] and the steps of GA12 biosynthesis appear to be conserved among higher plants [PMID 16236158]. In addition, there is evidence for the transcription of a putative ent-copalyl diphosphate synthase in Populus tremula [PMID 16236158]. Nevertheless, the existence of this pathway in poplar has not been experimentally verified. For more information on the pathway please refer to the corresponding PlantCyc pathway linked to this page and please refer to the component subpathways linked to this pathway.
